D-ribose degradation in Bradyrhizobium nitroreducens

Class: Carbohydrate metabolism. Proteins placed by automatic annotation (unreviewed entries).

Sub-pathway: D-ribose 5-phosphate from beta-D-ribopyranose
Step 2 of 2: ribokinase (EC 2.7.1.15). Genes: rbsK (TSA1_36760, A0A2M6UM20)
  D-ribose + ATP = D-ribose 5-phosphate + ADP + H(+) [RHEA:13697]
